Organism: Macaca mulatta

Ligands in cell-cell communication lists:
1. C3: listed by ConnectomeDB2025; inferred from the human pair; PMID 11342658, 20527893
2. LOC723314: listed by ConnectomeDB2025; inferred from the human pair; PMID 9725198

Receptor: C3AR1